Organism: Trifolium pratense
Source: MapMan bin assignment (PLAZA 5.0)

Adenosine deamination (5):
TPR.G11340, TPR.G17987, TPR.G23443, TPR.G31075, TPR.G4413

Histidine-tRNA maturation (1):
TPR.G6992

TRNA-derived fragment biogenesis (15):
TPR.G5088, TPR.G30030, TPR.G17646, TPR.G31836, TPR.G3016, TPR.G39204, TPR.G13310, TPR.G39194, TPR.G10314, TPR.G39233, TPR.G40636, TPR.G11011, TPR.G25368, TPR.G5913, TPR.G28358

N6-threonylcarbamoylation (10):
TPR.G12084 TPR.G14866 TPR.G15569 TPR.G19178 TPR.G19494 TPR.G25688 TPR.G33626 TPR.G37811 TPR.G5304 TPR.G7589

Pseudouridylation (15):
TPR.G12542, TPR.G1805, TPR.G2122, TPR.G21601, TPR.G22316, TPR.G23158, TPR.G25454, TPR.G2629, TPR.G27345, TPR.G27348, TPR.G32971, TPR.G35256, TPR.G38245, TPR.G4183, TPR.G6991

Dihydrouridylation (5):
TPR.G32210, TPR.G15263, TPR.G14594, TPR.G35301, TPR.G3690

Thiolation (7):
TPR.G1188, TPR.G17971, TPR.G33813, TPR.G36468, TPR.G38669, TPR.G4803, TPR.G854

Methylthiolation (1):
TPR.G34137

TRNA methylation (25):
TPR.G10375, TPR.G10620, TPR.G11724, TPR.G13113, TPR.G1368, TPR.G15543, TPR.G15956, TPR.G15995, TPR.G16249, TPR.G17142, TPR.G17517, TPR.G17550, TPR.G24327, TPR.G25755, TPR.G26750, TPR.G29055, TPR.G30999, TPR.G31479, TPR.G32856, TPR.G33516, TPR.G34334, TPR.G36866, TPR.G4131, TPR.G6241, TPR.G6542

MRNA methylation (23):
TPR.G12538, TPR.G13297, TPR.G1557, TPR.G2062, TPR.G2111, TPR.G22241, TPR.G26976, TPR.G2812, TPR.G30810, TPR.G31058, TPR.G32682, TPR.G32822, TPR.G34619, TPR.G3608, TPR.G37091, TPR.G37557, TPR.G37954, TPR.G38728, TPR.G38850, TPR.G5881, TPR.G6776, TPR.G7254, TPR.G7643

Acetylation (2):
TPR.G38023, TPR.G2212

MapMan bin: RNA processing > RNA modification
Identifier: 16.5
Parent bin: RNA processing
Child terms with annotated genes: RNA processing > RNA modification > adenosine deamination (5); RNA processing > RNA modification > histidine-tRNA maturation (1); RNA processing > RNA modification > tRNA-derived fragment biogenesis (15); RNA processing > RNA modification > N6-threonylcarbamoylation (10); RNA processing > RNA modification > pseudouridylation (15); RNA processing > RNA modification > dihydrouridylation (5); RNA processing > RNA modification > thiolation (7); RNA processing > RNA modification > methylthiolation (1); RNA processing > RNA modification > tRNA methylation (25); RNA processing > RNA modification > mRNA methylation (23); RNA processing > RNA modification > acetylation (2)
